Purine metabolism - Euwallacea similis
KEGG pathway esim00230
Organism: Euwallacea similis (Eukaryotes > Animals > Insects > Coleoptera)
Genes are placed on KEGG's reference pathway by orthology. The organism may not use every step.
Class: Metabolism > Nucleotide metabolism

[De novo purine biosynthesis, PRPP + glutamine => IMP (module M00048, complete in this genome)]
(1) 5-Phospho-alpha-D-ribose 1-diphosphate + L-Glutamine => 5-Phosphoribosylamine. 5-Phosphoribosylamine + Diphosphate + L-Glutamate <=> L-Glutamine + 5-Phospho-alpha-D-ribose 1-diphosphate + H2O (R01072, EC 2.4.2.14). Catalysed by amidophosphoribosyltransferase: 136412152, 136412434, 136419206.
(2) 5-Phosphoribosylamine => 5'-Phosphoribosylglycinamide. ATP + 5-Phosphoribosylamine + Glycine <=> ADP + Orthophosphate + 5'-Phosphoribosylglycinamide (R04144, EC 6.3.4.13). Catalysed by phosphoribosylamine---glycine ligase: 136412394; phosphoribosylamine--glycine ligase / phosphoribosylglycinamide formyltransferase / phosphoribosylformylglycinamidine cyclo-ligase: Gart (136409220).
(3) 5'-Phosphoribosylglycinamide => 5'-Phosphoribosyl-N-formylglycinamide. 10-Formyltetrahydrofolate + 5'-Phosphoribosylglycinamide <=> Tetrahydrofolate + 5'-Phosphoribosyl-N-formylglycinamide (R04325, EC 2.1.2.2). Catalysed by phosphoribosylamine--glycine ligase / phosphoribosylglycinamide formyltransferase / phosphoribosylformylglycinamidine cyclo-ligase: Gart.
(4) 5'-Phosphoribosyl-N-formylglycinamide => 2-(Formamido)-N1-(5'-phosphoribosyl)acetamidine. ATP + 5'-Phosphoribosyl-N-formylglycinamide + L-Glutamine + H2O <=> ADP + Orthophosphate + 2-(Formamido)-N1-(5'-phosphoribosyl)acetamidine + L-Glutamate (R04463, EC 6.3.5.3). Catalysed by phosphoribosylformylglycinamidine synthase: Pfas (136416775).
(5) 2-(Formamido)-N1-(5'-phosphoribosyl)acetamidine => Aminoimidazole ribotide. ATP + 2-(Formamido)-N1-(5'-phosphoribosyl)acetamidine <=> ADP + Orthophosphate + Aminoimidazole ribotide (R04208, EC 6.3.3.1). Catalysed by phosphoribosylamine--glycine ligase / phosphoribosylglycinamide formyltransferase / phosphoribosylformylglycinamidine cyclo-ligase: Gart.
(6) Aminoimidazole ribotide => 5-Carboxyamino-1-(5-phospho-D-ribosyl)imidazole. Reaction R07404. No gene is listed for this step.
(7) 5-Carboxyamino-1-(5-phospho-D-ribosyl)imidazole <=> 1-(5-Phospho-D-ribosyl)-5-amino-4-imidazolecarboxylate. Reaction R07405. No gene is listed for this step.
* Alternative to steps 6-7: Aminoimidazole ribotide <=> 1-(5-Phospho-D-ribosyl)-5-amino-4-imidazolecarboxylate. 1-(5-Phospho-D-ribosyl)-5-amino-4-imidazolecarboxylate <=> Aminoimidazole ribotide + CO2 (R04209, EC 4.1.1.21). Catalysed by phosphoribosylaminoimidazole carboxylase / phosphoribosylaminoimidazole-succinocarboxamide synthase: Paics (136412211).
(8) 1-(5-Phospho-D-ribosyl)-5-amino-4-imidazolecarboxylate <=> 1-(5'-Phosphoribosyl)-5-amino-4-(N-succinocarboxamide)-imidazole. ATP + 1-(5-Phospho-D-ribosyl)-5-amino-4-imidazolecarboxylate + L-Aspartate <=> ADP + Orthophosphate + 1-(5'-Phosphoribosyl)-5-amino-4-(N-succinocarboxamide)-imidazole (R04591, EC 6.3.2.6). Catalysed by phosphoribosylaminoimidazole carboxylase / phosphoribosylaminoimidazole-succinocarboxamide synthase: Paics.
(9) 1-(5'-Phosphoribosyl)-5-amino-4-(N-succinocarboxamide)-imidazole <=> 1-(5'-Phosphoribosyl)-5-amino-4-imidazolecarboxamide. 1-(5'-Phosphoribosyl)-5-amino-4-(N-succinocarboxamide)-imidazole <=> Fumarate + 1-(5'-Phosphoribosyl)-5-amino-4-imidazolecarboxamide (R04559, EC 4.3.2.2). Catalysed by adenylosuccinate lyase: AdSL (136416894).
(10) 1-(5'-Phosphoribosyl)-5-amino-4-imidazolecarboxamide => 1-(5'-Phosphoribosyl)-5-formamido-4-imidazolecarboxamide. 10-Formyltetrahydrofolate + 1-(5'-Phosphoribosyl)-5-amino-4-imidazolecarboxamide <=> Tetrahydrofolate + 1-(5'-Phosphoribosyl)-5-formamido-4-imidazolecarboxamide (R04560, EC 2.1.2.3). Catalysed by phosphoribosylaminoimidazolecarboxamide formyltransferase / IMP cyclohydrolase: 136409189, 136410515.
(11) 1-(5'-Phosphoribosyl)-5-formamido-4-imidazolecarboxamide <=> IMP. IMP + H2O <=> 1-(5'-Phosphoribosyl)-5-formamido-4-imidazolecarboxamide (R01127, EC 3.5.4.10). Catalysed by phosphoribosylaminoimidazolecarboxamide formyltransferase / IMP cyclohydrolase: 136409189, 136410515.

[Adenine ribonucleotide degradation, AMP => Urate (module M00958, complete in this genome)]
(1) AMP => IMP. AMP + H2O <=> IMP + Ammonia (R00181, EC 3.5.4.6). Catalysed by AMP deaminase: AMPdeam (136420043).
(2) IMP => Inosine. IMP + H2O <=> Inosine + Orthophosphate (R01126, EC 3.1.3.5). Catalysed by 5'-nucleotidase: Nt5b (136410284), 136420212; 5'-nucleotidase: 136416882.
(3) From the substrate of step 1: AMP => Adenosine. AMP + H2O <=> Adenosine + Orthophosphate (R00183, EC 3.1.3.5). Catalysed by 5'-nucleotidase: Nt5b, 136420212; 5'-nucleotidase: 136416882.
(4) Adenosine => Inosine. Adenosine + H2O <=> Inosine + Ammonia (R01560, EC 3.5.4.4). Catalysed by adenosine deaminase CECR1: 136411437, 136411758.
(5) Inosine <=> Hypoxanthine. Inosine + Orthophosphate <=> Hypoxanthine + alpha-D-Ribose 1-phosphate (R01863, EC 2.4.2.1). Catalysed by purine-nucleoside phosphorylase: 136411984, 136418184.
(6) Hypoxanthine => Xanthine. Hypoxanthine + NAD+ + H2O <=> Xanthine + NADH + H+ (R01768, EC 1.17.1.4). Catalysed by xanthine dehydrogenase/oxidase: 136411856, 136411956, ry (136418290). Alternatively: Hypoxanthine + Oxygen + H2O <=> Xanthine + Hydrogen peroxide (R01769, EC 1.17.3.2). Catalysed by xanthine dehydrogenase/oxidase: 136411856, 136411956, ry.
(7) Xanthine => Urate. Xanthine + NAD+ + H2O <=> Urate + NADH + H+ (R02103, EC 1.17.1.4). Catalysed by xanthine dehydrogenase/oxidase: 136411856, 136411956, ry. Alternatively: Xanthine + H2O + Oxygen <=> Urate + Hydrogen peroxide (R02107, EC 1.17.3.2). Catalysed by xanthine dehydrogenase/oxidase: 136411856, 136411956, ry.

[Adenine ribonucleotide biosynthesis, IMP => ADP,ATP (module M00049, complete in this genome)]
(1) IMP => N6-(1,2-Dicarboxyethyl)-AMP. GTP + IMP + L-Aspartate <=> GDP + Orthophosphate + N6-(1,2-Dicarboxyethyl)-AMP (R01135, EC 6.3.4.4). Catalysed by adenylosuccinate synthase: AdSS (136416109).
(2) N6-(1,2-Dicarboxyethyl)-AMP => AMP. N6-(1,2-Dicarboxyethyl)-AMP <=> Fumarate + AMP (R01083, EC 4.3.2.2). Catalysed by adenylosuccinate lyase: AdSL.
(3) AMP <=> ADP. ATP + AMP <=> 2 ADP (R00127, EC 2.7.4.3). Catalysed by adenylate kinase: Ak2 (136409347), Ak1 (136419142); adenylate kinase: Ak6 (136415601). Alternatively: Nucleoside triphosphate + AMP <=> NDP + ADP (R00333, EC 2.7.4.10). Catalysed by nucleoside-triphosphate--adenylate kinase: Ak3 (136410599).
(4) ADP <=> ATP. ATP + NDP <=> ADP + Nucleoside triphosphate (R00331, EC 2.7.4.6). Catalysed by nucleoside-diphosphate kinase: awd (136410089), nmdyn-D6 (136410751), nmdyn-D7 (136411095).

[Guanine ribonucleotide biosynthesis, IMP => GDP,GTP (module M00050, complete in this genome)]
(1) IMP => Xanthosine 5'-phosphate. IMP + NAD+ + H2O <=> Xanthosine 5'-phosphate + NADH + H+ (R01130, EC 1.1.1.205). Catalysed by IMP dehydrogenase: 136409480, 136412531, 136415484.
(2) Xanthosine 5'-phosphate => GMP. ATP + Xanthosine 5'-phosphate + Ammonia <=> AMP + Diphosphate + GMP (R01230, EC 6.3.5.2). Catalysed by GMP synthase (glutamine-hydrolysing): bur (136416922). Alternatively: ATP + Xanthosine 5'-phosphate + L-Glutamine + H2O <=> AMP + Diphosphate + GMP + L-Glutamate (R01231, EC 6.3.5.2). Catalysed by GMP synthase (glutamine-hydrolysing): bur.
(3) GMP <=> GDP. ATP + GMP <=> ADP + GDP (R00332, EC 2.7.4.8). Catalysed by guanylate kinase: 136409552, 136415694.
(4) GDP <=> GTP. ATP + GDP <=> ADP + GTP (R00330, EC 2.7.4.6). Catalysed by nucleoside-diphosphate kinase: awd, nmdyn-D6, nmdyn-D7.

[Guanine ribonucleotide degradation, GMP => Urate (module M00959, complete in this genome)]
(1) GMP => Guanosine. GMP + H2O <=> Guanosine + Orthophosphate (R01227, EC 3.1.3.5). Catalysed by 5'-nucleotidase: Nt5b, 136420212; 5'-nucleotidase: 136416882.
(2) Guanosine <=> Guanine. Guanosine + Orthophosphate <=> Guanine + alpha-D-Ribose 1-phosphate (R02147, EC 2.4.2.1). Catalysed by purine-nucleoside phosphorylase: 136411984, 136418184.
(3) Guanine => Xanthine. Guanine + H2O <=> Xanthine + Ammonia (R01676, EC 3.5.4.3). Catalysed by guanine deaminase: DhpD (136413751).
(4) Xanthine => Urate. Reaction R02103 (136411856, 136411956, ry), as in step 7 of module M00958. Alternatively: Reaction R02107 (136411856, 136411956, ry), as in step 7 of module M00958.

[Deoxyribonucleotide biosynthesis, ADP/GDP/CDP/UDP => dATP/dGTP/dCTP/dUTP (module M00053, complete in this genome)]
(1) ADP => dADP. dADP + Thioredoxin disulfide + H2O <=> Thioredoxin + ADP (R02017, EC 1.17.4.1). Catalysed by ribonucleoside-diphosphate reductase alpha chain: 136412544; ribonucleoside-diphosphate reductase subunit M1: RnrL (136413256); ribonucleoside-diphosphate reductase subunit M2: 136412528, 136415198.
(2) dADP <=> dATP. ATP + dADP <=> ADP + dATP (R01137, EC 2.7.4.6). Catalysed by nucleoside-diphosphate kinase: awd, nmdyn-D6, nmdyn-D7.
(3) New starting compound: GDP => dGDP. dGDP + Thioredoxin disulfide + H2O <=> GDP + Thioredoxin (R02019, EC 1.17.4.1). Catalysed by ribonucleoside-diphosphate reductase alpha chain: 136412544; ribonucleoside-diphosphate reductase subunit M1: RnrL; ribonucleoside-diphosphate reductase subunit M2: 136412528, 136415198.
(4) dGDP <=> dGTP. ATP + dGDP <=> ADP + dGTP (R01857, EC 2.7.4.6). Catalysed by nucleoside-diphosphate kinase: awd, nmdyn-D6, nmdyn-D7.
(5) New starting compound: CDP => dCDP. dCDP + Thioredoxin disulfide + H2O <=> Thioredoxin + CDP (R02024, EC 1.17.4.1). Catalysed by ribonucleoside-diphosphate reductase alpha chain: 136412544; ribonucleoside-diphosphate reductase subunit M1: RnrL; ribonucleoside-diphosphate reductase subunit M2: 136412528, 136415198.
(6) dCDP => dCTP. ATP + dCDP <=> ADP + dCTP (R02326, EC 2.7.4.6). Catalysed by nucleoside-diphosphate kinase: awd, nmdyn-D6, nmdyn-D7.
(7) New starting compound: UDP => dUDP. dUDP + Thioredoxin disulfide + H2O <=> Thioredoxin + UDP (R02018, EC 1.17.4.1). Catalysed by ribonucleoside-diphosphate reductase alpha chain: 136412544; ribonucleoside-diphosphate reductase subunit M1: RnrL; ribonucleoside-diphosphate reductase subunit M2: 136412528, 136415198.
(8) dUDP => dUTP. ATP + dUDP <=> ADP + dUTP (R02331, EC 2.7.4.6). Catalysed by nucleoside-diphosphate kinase: awd, nmdyn-D6, nmdyn-D7.

[Further reactions]
* 5-Hydroxy-2-oxo-4-ureido-2,5-dihydro-1H-imidazole-5-carboxylate => (S)-Allantoin. 5-Hydroxy-2-oxo-4-ureido-2,5-dihydro-1H-imidazole-5-carboxylate <=> (S)-Allantoin + CO2 (R06604, EC 4.1.1.97). Catalysed by 2-oxo-4-hydroxy-4-carboxy-5-ureidoimidazoline decarboxylase: 136409359.
* D-Ribose 5-phosphate => 5-Phospho-alpha-D-ribose 1-diphosphate. ATP + D-Ribose 5-phosphate <=> AMP + 5-Phospho-alpha-D-ribose 1-diphosphate (R01049, EC 2.7.6.1). Catalysed by ribose-phosphate pyrophosphokinase: Prps (136411341), 136412392.
* 1-(5'-Phosphoribosyl)-5-amino-4-imidazolecarboxamide <=> 5-Amino-4-imidazolecarboxyamide. 1-(5'-Phosphoribosyl)-5-amino-4-imidazolecarboxamide + Diphosphate <=> 5-Amino-4-imidazolecarboxyamide + 5-Phospho-alpha-D-ribose 1-diphosphate (R04378, EC 2.4.2.7). Catalysed by adenine phosphoribosyltransferase: Aprt (136415079).
* Adenine <=> Deoxyadenosine. Deoxyadenosine + Orthophosphate <=> Adenine + 2-Deoxy-D-ribose 1-phosphate (R02557, EC 2.4.2.1). Catalysed by purine-nucleoside phosphorylase: 136411984, 136418184.
* Deoxyadenosine => dAMP. ATP + Deoxyadenosine <=> ADP + dAMP (R02089, EC 2.7.1.145). Catalysed by deoxynucleoside kinase: 136415311, 136420060.
* dAMP <=> dADP. ATP + dAMP <=> ADP + dADP (R01547, EC 2.7.4.3). Catalysed by adenylate kinase: Ak2, Ak1; adenylate kinase: Ak6.
* dAMP <=> Deoxyadenosine. dAMP + H2O <=> Deoxyadenosine + Orthophosphate (R02088, EC 3.1.3.5, 3.1.3.89). Catalysed by 5'-nucleotidase: Nt5b, 136420212; 5'-deoxynucleotidase: 136408264; 5'-nucleotidase: 136416882.
* Deoxyadenosine => Deoxyinosine. Deoxyadenosine + H2O <=> Deoxyinosine + Ammonia (R02556, EC 3.5.4.4). Catalysed by adenosine deaminase CECR1: 136411437, 136411758.
* Deoxyinosine <=> Hypoxanthine. Deoxyinosine + Orthophosphate <=> Hypoxanthine + 2-Deoxy-D-ribose 1-phosphate (R02748, EC 2.4.2.1). Catalysed by purine-nucleoside phosphorylase: 136411984, 136418184.
* Adenine => 8-Hydroxyadenine. Adenine + NAD+ + H2O <=> 8-Hydroxyadenine + NADH + H+ (R12987, EC 1.17.1.4). Catalysed by xanthine dehydrogenase/oxidase: 136411856, 136411956, ry.
* 8-Hydroxyadenine => 2,8-Dihydroxyadenine. 8-Hydroxyadenine + NAD+ + H2O <=> 2,8-Dihydroxyadenine + NADH + H+ (R12988, EC 1.17.1.4). Catalysed by xanthine dehydrogenase/oxidase: 136411856, 136411956, ry.
* 8-Hydroxyadenine => 2,8-Dihydroxyadenine. 8-Hydroxyadenine + H2O + Oxygen <=> 2,8-Dihydroxyadenine + Hydrogen peroxide (R12990, EC 1.17.3.2). Catalysed by xanthine dehydrogenase/oxidase: 136411856, 136411956, ry.
* Adenine => 8-Hydroxyadenine. Adenine + H2O + Oxygen <=> 8-Hydroxyadenine + Hydrogen peroxide (R12989, EC 1.17.3.2). Catalysed by xanthine dehydrogenase/oxidase: 136411856, 136411956, ry.
* AMP <=> Adenine. AMP + Diphosphate <=> Adenine + 5-Phospho-alpha-D-ribose 1-diphosphate (R00190, EC 2.4.2.7). Catalysed by adenine phosphoribosyltransferase: Aprt.
* Adenosine <=> AMP. ATP + Adenosine <=> ADP + AMP (R00185, EC 2.7.1.20). Catalysed by adenosine kinase: 136410704, Adk2 (136417795).
* Adenosine <=> Adenine. Adenosine + Orthophosphate <=> Adenine + alpha-D-Ribose 1-phosphate (R01561, EC 2.4.2.1). Catalysed by purine-nucleoside phosphorylase: 136411984, 136418184.
* Xanthosine 5'-phosphate => Xanthosine. Xanthosine 5'-phosphate + H2O <=> Xanthosine + Orthophosphate (R02719, EC 3.1.3.5). Catalysed by 5'-nucleotidase: Nt5b, 136420212; 5'-nucleotidase: 136416882.
* Xanthosine <=> Xanthine. Xanthosine + Orthophosphate <=> Xanthine + alpha-D-Ribose 1-phosphate (R02297, EC 2.4.2.1). Catalysed by purine-nucleoside phosphorylase: 136411984, 136418184.
* P1,P4-Bis(5'-adenosyl)tetraphosphate => ATP. P1,P4-Bis(5'-adenosyl)tetraphosphate + H2O <=> ATP + AMP (R00184, EC 3.6.1.17). Catalysed by bis(5'-nucleosidyl)-tetraphosphatase: Apf (136408748).
* ATP => 3',5'-Cyclic AMP. ATP <=> 3',5'-Cyclic AMP + Diphosphate (R00089, EC 4.6.1.1). Catalysed by adenylate cyclase: 136411906; adenylate cyclase 1: rut (136418676); adenylate cyclase 2: Adcy2 (136411754); adenylate cyclase 3: Ac3 (136414573); adenylate cyclase 5: 136417308; adenylate cyclase 8: Adcy8 (136412159); adenylate cyclase 9: Ac13E (136408445).
* 3',5'-Cyclic AMP => AMP. 3',5'-Cyclic AMP + H2O <=> AMP (R00191, EC 3.1.4.17, 3.1.4.53). Catalysed by cAMP-specific phosphodiesterase 4: dnc (136409772), 136415367; dual 3',5'-cyclic-AMP and -GMP phosphodiesterase 11: Pde11 (136419471); cGMP-dependent 3',5'-cyclic phosphodiesterase: 136419432; high affinity cAMP-specific and IBMX-insensitive 3',5'-cyclic phosphodiesterase 8: Pde8 (136417710); cAMP and cAMP-inhibited cGMP 3',5'-cyclic phosphodiesterase 10: 136418036.
* GMP => IMP. IMP + Ammonia + NADP+ <=> GMP + NADPH + H+ (R01134, EC 1.7.1.7). Catalysed by GMP reductase: 136408723.
* GDP => GMP. GDP + H2O <=> GMP + Orthophosphate (R00328, EC 3.6.1.6). Catalysed by ectonucleoside triphosphate diphosphohydrolase 5/6: NTPase (136408367); soluble calcium-activated nucleotidase 1: 136410072.
* dGTP => dGMP. dGTP + H2O <=> dGMP + Diphosphate (R01855, EC 3.6.1.-). Catalysed by XTP/dITP diphosphohydrolase: 136419390.
* dGMP <=> Deoxyguanosine. dGMP + H2O <=> Deoxyguanosine + Orthophosphate (R01968, EC 3.1.3.5, 3.1.3.89). Catalysed by 5'-nucleotidase: Nt5b, 136420212; 5'-deoxynucleotidase: 136408264; 5'-nucleotidase: 136416882.
* Deoxyguanosine <=> dGMP. ATP + Deoxyguanosine <=> ADP + dGMP (R01967, EC 2.7.1.145). Catalysed by deoxynucleoside kinase: 136415311, 136420060.
* dGMP <=> dGDP. ATP + dGMP <=> ADP + dGDP (R02090, EC 2.7.4.8). Catalysed by guanylate kinase: 136409552, 136415694.
* N6-Succino-2-amino-2'-deoxyadenylate => dZMP. N6-Succino-2-amino-2'-deoxyadenylate <=> dZMP + Fumarate (R12851, EC 4.3.2.2). Catalysed by adenylosuccinate lyase: AdSL.
* dZMP => dZDP. dZMP + ATP <=> dZDP + ADP (R12852, EC 2.7.4.8). Catalysed by guanylate kinase: 136409552, 136415694.
* dZDP => dZTP. dZDP + ATP <=> dZTP + ADP (R12853, EC 2.7.4.6). Catalysed by nucleoside-diphosphate kinase: awd, nmdyn-D6, nmdyn-D7.
* Deoxyguanosine <=> Guanine. Deoxyguanosine + Orthophosphate <=> Guanine + 2-Deoxy-D-ribose 1-phosphate (R01969, EC 2.4.2.1). Catalysed by purine-nucleoside phosphorylase: 136411984, 136418184.
* Guanosine 3'-diphosphate 5'-triphosphate <=> Guanosine 3',5'-bis(diphosphate). Guanosine 3'-diphosphate 5'-triphosphate + H2O <=> Guanosine 3',5'-bis(diphosphate) + Orthophosphate (R03409, EC 3.6.1.11). Catalysed by exopolyphosphatase: pn (136411342).
* GTP => 3',5'-Cyclic GMP. GTP <=> 3',5'-Cyclic GMP + Diphosphate (R00434, EC 4.6.1.1, 4.6.1.2). Catalysed by adenylate cyclase: 136411906; guanylate cyclase, other: 136409109, 136410030, Gyc88E (136413307), 136417431, 136417519; adenylate cyclase 1: rut; adenylate cyclase 2: Adcy2; adenylate cyclase 3: Ac3; adenylate cyclase 5: 136417308; adenylate cyclase 8: Adcy8; adenylate cyclase 9: Ac13E; guanylate cyclase soluble subunit alpha: Gycalpha99B (136416021); guanylate cyclase soluble subunit beta: Gycbeta100B (136416023); guanylate cyclase 2F: 136414664; atrial natriuretic peptide receptor 1: 136409609, 136410961.
* 3',5'-Cyclic GMP => GMP. 3',5'-Cyclic GMP + H2O <=> GMP (R01234, EC 3.1.4.17, 3.1.4.35). Catalysed by dual 3',5'-cyclic-AMP and -GMP phosphodiesterase 11: Pde11; retinal rod rhodopsin-sensitive cGMP 3',5'-cyclic phosphodiesterase subunit delta: PrBP (136415056); high affinity cGMP-specific 3',5'-cyclic phosphodiesterase 9: 136414908; cGMP-specific 3',5'-cyclic phosphodiesterase, invertebrate: Pde6 (136409828); cGMP-dependent 3',5'-cyclic phosphodiesterase: 136419432; cAMP and cAMP-inhibited cGMP 3',5'-cyclic phosphodiesterase 10: 136418036.
* GTP => P1,P4-Bis(5'-guanosyl) tetraphosphate. P1,P4-Bis(5'-guanosyl) tetraphosphate + H2O <=> GTP + GMP (R01232, EC 3.6.1.17). Catalysed by bis(5'-nucleosidyl)-tetraphosphatase: Apf.
* IDP <=> ITP. ATP + IDP <=> ADP + ITP (R00722, EC 2.7.4.6). Catalysed by nucleoside-diphosphate kinase: awd, nmdyn-D6, nmdyn-D7.
* ITP => IMP. ITP + H2O <=> IMP + Diphosphate (R00720, EC 3.6.1.66). Catalysed by XTP/dITP diphosphohydrolase: 136419390.
* IDP => IMP. IDP + H2O <=> IMP + Orthophosphate (R00961, EC 3.6.1.6). Catalysed by ectonucleoside triphosphate diphosphohydrolase 5/6: NTPase; soluble calcium-activated nucleotidase 1: 136410072.
* ADP-ribose => D-Ribose 5-phosphate. ADP-ribose + H2O <=> AMP + D-Ribose 5-phosphate (R01054, EC 3.6.1.13). Catalysed by ADP-ribose diphosphatase: 136410153.
* alpha-D-Ribose 1-phosphate <=> D-Ribose 5-phosphate (R01057, EC 5.4.2.2, 5.4.2.7). Catalysed by phosphoglucomutase: Pgm1 (136412586); phosphoglucomutase / phosphopentomutase: 136409820, Pgm2a (136409961).
* P1,P4-Bis(5'-xanthosyl) tetraphosphate => XTP. P1,P4-Bis(5'-xanthosyl) tetraphosphate + H2O <=> XTP + Xanthosine 5'-phosphate (R02805, EC 3.6.1.17). Catalysed by bis(5'-nucleosidyl)-tetraphosphatase: Apf.
* XTP => Xanthosine 5'-phosphate. XTP + H2O <=> Xanthosine 5'-phosphate + Diphosphate (R02720, EC 3.6.1.66). Catalysed by XTP/dITP diphosphohydrolase: 136419390.
* dIDP <=> dITP. ATP + dIDP <=> ADP + dITP (R03530, EC 2.7.4.6). Catalysed by nucleoside-diphosphate kinase: awd, nmdyn-D6, nmdyn-D7.
* dITP => 2'-Deoxyinosine 5'-phosphate. dITP + H2O <=> 2'-Deoxyinosine 5'-phosphate + Diphosphate (R03531, EC 3.6.1.66). Catalysed by XTP/dITP diphosphohydrolase: 136419390.
* Sulfate => Adenylyl sulfate. ATP + Sulfate <=> Diphosphate + Adenylyl sulfate (R00529, EC 2.7.7.4). Catalysed by 3'-phosphoadenosine 5'-phosphosulfate synthase: 136413917, 136418162.
* Adenylyl sulfate => 3'-Phosphoadenylyl sulfate. ATP + Adenylyl sulfate <=> ADP + 3'-Phosphoadenylyl sulfate (R00509, EC 2.7.1.25). Catalysed by 3'-phosphoadenosine 5'-phosphosulfate synthase: 136413917, 136418162.

[Modules complete in this genome]
* De novo purine biosynthesis, PRPP + glutamine => IMP (M00048)
* Adenine ribonucleotide biosynthesis, IMP => ADP,ATP (M00049)
* Guanine ribonucleotide biosynthesis, IMP => GDP,GTP (M00050)
* Deoxyribonucleotide biosynthesis, ADP/GDP/CDP/UDP => dATP/dGTP/dCTP/dUTP (M00053)
* PRPP biosynthesis, ribose-5P => PRPP (M00005)
* Guanine ribonucleotide degradation, GMP => Urate (M00959)
* Adenine ribonucleotide degradation, AMP => Urate (M00958)
